Pathway: Arginine biosynthesis - Empedobacter stercoris
KEGG pathway este00220
Organism: Empedobacter stercoris (Prokaryotes > Bacteria > Bacteroidota > Empedobacter)
The steps and any description are KEGG's general ones. This genome's genes are matched to them by orthology.
Class: Metabolism > Amino acid metabolism

## Arginine biosynthesis, glutamate => acetylcitrulline => arginine (module M00845, partly present)
Step 1: L-Glutamate => N-Acetyl-L-glutamate. Reaction R00259. No gene is listed for this step.
Step 2: N-Acetyl-L-glutamate => N-Acetyl-L-glutamate 5-phosphate. ATP + N-Acetyl-L-glutamate <=> ADP + N-Acetyl-L-glutamate 5-phosphate (R02649, EC 2.7.2.8). Catalysed by acetylglutamate kinase: argB (HNV03_09155).
Step 3: N-Acetyl-L-glutamate 5-phosphate => N-Acetyl-L-glutamate 5-semialdehyde. N-Acetyl-L-glutamate 5-semialdehyde + Orthophosphate + NADP+ <=> N-Acetyl-L-glutamate 5-phosphate + NADPH + H+ (R03443, EC 1.2.1.38). Catalysed by N-acetyl-gamma-glutamyl-phosphate reductase: HNV03_09135.
Step 4: N-Acetyl-L-glutamate 5-semialdehyde => N-Acetylornithine. N-Acetylornithine + 2-Oxoglutarate <=> N-Acetyl-L-glutamate 5-semialdehyde + L-Glutamate (R02283, EC 2.6.1.11). Catalysed by acetylornithine/N-succinyldiaminopimelate aminotransferase: HNV03_05165, HNV03_09125.
Step 5: N-Acetylornithine + Carbamoyl phosphate => N-Acetyl-L-citrulline. Reaction R07245. No gene is listed for this step.
Step 6: N-Acetyl-L-citrulline => L-Citrulline. N-Acetyl-L-citrulline + H2O <=> Acetate + L-Citrulline (R09107, EC 3.5.1.16). Catalysed by acetylornithine deacetylase: HNV03_09160.
Step 7: L-Citrulline + L-Aspartate => N-(L-Arginino)succinate. ATP + L-Citrulline + L-Aspartate <=> AMP + Diphosphate + N-(L-Arginino)succinate (R01954, EC 6.3.4.5). Catalysed by argininosuccinate synthase: argG (HNV03_09140).
Step 8: N-(L-Arginino)succinate => L-Arginine + Fumarate. N-(L-Arginino)succinate <=> Fumarate + L-Arginine (R01086, EC 4.3.2.1). Catalysed by argininosuccinate lyase: argH (HNV03_11380).

## Ornithine-ammonia cycle (module M00978, partly present)
Step 1: Ammonia => L-Glutamine. ATP + L-Glutamate + Ammonia <=> ADP + Orthophosphate + L-Glutamine (R00253, EC 6.3.1.2). Catalysed by glutamine synthetase: HNV03_01065.
Step 2: L-Glutamine => Carbamoyl phosphate. 2 ATP + L-Glutamine + HCO3- + H2O <=> 2 ADP + Orthophosphate + L-Glutamate + Carbamoyl phosphate (R00575, EC 6.3.5.5). Catalysed by carbamoyl-phosphate synthase large subunit: carB (HNV03_09115); carbamoyl-phosphate synthase small subunit: carA (HNV03_09120).
Step 3: Carbamoyl phosphate => L-Citrulline. Reaction R01398. No gene is listed for this step.
Step 4: L-Citrulline => N-(L-Arginino)succinate. Reaction R01954 (argG), as in step 7 of module M00845.
Step 5: N-(L-Arginino)succinate => L-Arginine. Reaction R01086 (argH), as in step 8 of module M00845.
Step 6: L-Arginine => CO2 + Ammonia. Reaction R13308. No gene is listed for this step.

## Further reactions
N-Acetylornithine => L-Ornithine. N-Acetylornithine + H2O <=> Acetate + L-Ornithine (R00669, EC 3.5.1.16). Catalysed by acetylornithine deacetylase: HNV03_09160.
L-Glutamate <=> Ammonia. L-Glutamate + NADP+ + H2O <=> 2-Oxoglutarate + Ammonia + NADPH + H+ (R00248, EC 1.4.1.4). Catalysed by glutamate dehydrogenase (NADP+): gdhA (HNV03_09005).
L-Glutamine => Ammonia. L-Glutamine + H2O <=> L-Glutamate + Ammonia (R00256, EC 3.5.1.2, 6.3.5.5). Catalysed by glutaminase: HNV03_00840, glsA (HNV03_05515); carbamoyl-phosphate synthase large subunit: carB; carbamoyl-phosphate synthase small subunit: carA.
2-Oxoglutarate => L-Glutamate. L-Aspartate + 2-Oxoglutarate <=> Oxaloacetate + L-Glutamate (R00355, EC 2.6.1.1). Catalysed by aspartate aminotransferase: HNV03_03590, HNV03_09760.
